Glycosylphosphatidylinositol-anchor biosynthesis in Thermococcus nautili

Class: Glycolipid biosynthesis. Proteins placed by automatic annotation (unreviewed entries).

Other members. Genes: BD01_0331 (W8NRV4)
